Molybdopterin biosynthesis in Tepidimonas aquatica

Class: Cofactor biosynthesis. Proteins placed by automatic annotation (unreviewed entries).

Member: molybdopterin synthase (EC 2.8.1.12). Genes: moaE (Taqua_00317, A0A554WVJ1)
  2 [molybdopterin-synthase sulfur-carrier protein]-C-terminal-Gly-aminoethanethioate + cyclic pyranopterin phosphate + H2O = molybdopterin + 2 [molybdopterin-synthase sulfur-carrier protein]-C-terminal Gly-Gly + 2 H(+) [RHEA:26333]
Member: molybdopterin adenylyltransferase (EC 2.7.7.75). Genes: mog (Taqua_01939, A0A554WGM3)
  molybdopterin + ATP + H(+) = adenylyl-molybdopterin + diphosphate [RHEA:31331]
Member: molybdopterin molybdotransferase (EC 2.10.1.1). Genes: moeA_2 (Taqua_01320, A0A554WMF1), moeA_1 (Taqua_00319, A0A554WVI6)
  adenylyl-molybdopterin + molybdate = Mo-molybdopterin + AMP + H(+) [RHEA:35047]
Member: GTP 3',8-cyclase (EC 4.1.99.22). Genes: moaA (Taqua_01322, A0A554WMF2)
  GTP + AH2 + S-adenosyl-L-methionine = (8S)-3',8-cyclo-7,8-dihydroguanosine 5'-triphosphate + 5'-deoxyadenosine + L-methionine + A + H(+) [RHEA:49576]
Member: cyclic pyranopterin monophosphate synthase (EC 4.6.1.17). Genes: moaC (Taqua_00548, A0A554WTY3)
  (8S)-3',8-cyclo-7,8-dihydroguanosine 5'-triphosphate = cyclic pyranopterin phosphate + diphosphate [RHEA:49580]
